Fatty acid beta-oxidation in Pseudomonas jilinensis

Class: Lipid metabolism. Proteins placed by automatic annotation (unreviewed entries).

Member: long-chain-acyl-CoA dehydrogenase (EC 1.3.8.8); medium-chain acyl-CoA dehydrogenase (EC 1.3.8.7). Genes: fadE (C2846_14945, A0A396RUF9)
  a long-chain 2,3-saturated fatty acyl-CoA + oxidized [electron-transfer flavoprotein] + H(+) = a long-chain (2E)-enoyl-CoA + reduced [electron-transfer flavoprotein] [RHEA:17721]
  a medium-chain 2,3-saturated fatty acyl-CoA + oxidized [electron-transfer flavoprotein] + H(+) = a medium-chain (2E)-enoyl-CoA + reduced [electron-transfer flavoprotein] [RHEA:14477]
Member: acetyl-CoA C-acyltransferase (EC 2.3.1.16). Genes: fadA (C2846_02700, A0A396S1Y5)
  an acyl-CoA + acetyl-CoA = a 3-oxoacyl-CoA + CoA [RHEA:21564]
Member: 3-hydroxyacyl-CoA dehydrogenase (EC 1.1.1.35). Genes: C2846_17985 (A0A396RSG3), fadB (C2846_02695, A0A396SG13)
  a (3S)-3-hydroxyacyl-CoA + NAD(+) = a 3-oxoacyl-CoA + NADH + H(+) [RHEA:22432]
Other members. Genes: C2846_02405 (A0A396S751)
